One subsystem of AGORA2 Paeniclostridium sordellii R30684, a genome-scale metabolic model of Paeniclostridium sordellii R30684, version 2.01: 13 reactions and 9 genes.
Reactions are grouped by the subsystem they have in other AGORA2 strains.

- D-Erythrose 4-phosphate + H2O + Phosphoenolpyruvate → 2-Dehydro-3-deoxy-D-arabino-heptonate 7-phosphate + phosphate in the cytoplasm. 3-deoxy-D-arabino-heptulosonate 7-phosphate synthetase (EC 4.1.2.15), encoded by Paeniclostridium_sordellii_R30684__.RAST.CDS.1135 and unknown genes.
- 2-Dehydro-3-deoxy-D-arabino-heptonate 7-phosphate → 3-Dehydroquinate + phosphate in the cytoplasm. 3-dehydroquinate synthase (EC 4.2.3.4), encoded by Paeniclostridium_sordellii_R30684__.RAST.CDS.2482.
- 3-Dehydroquinate → 3-Dehydroshikimate + H2O in the cytoplasm. 3-dehydroquinate dehydratase, irreversible (EC 4.2.1.10), encoded by Paeniclostridium_sordellii_R30684__.RAST.CDS.2335.
- 3-Dehydroshikimate + H+ + NADPH ⇌ NADP+ + Shikimate in the cytoplasm. shikimate dehydrogenase (EC 1.1.1.25), encoded by Paeniclostridium_sordellii_R30684__.RAST.CDS.2341.
- ATP + Shikimate → ADP + H+ + Shikimate 5-phosphate in the cytoplasm. shikimate kinase (EC 2.7.1.71), encoded by Paeniclostridium_sordellii_R30684__.RAST.CDS.2336.
- Phosphoenolpyruvate + Shikimate 5-phosphate ⇌ 5-O-(1-Carboxyvinyl)-3-phosphoshikimate + phosphate in the cytoplasm. 3-phosphoshikimate 1-carboxyvinyltransferase (EC 2.5.1.19), encoded by Paeniclostridium_sordellii_R30684__.RAST.CDS.2481.
- 5-O-(1-Carboxyvinyl)-3-phosphoshikimate → chorismate + phosphate in the cytoplasm. chorismate synthase (EC 4.2.3.5), encoded by Paeniclostridium_sordellii_R30684__.RAST.CDS.2483.
- chorismate → Prephenate in the cytoplasm. chorismate mutase (EC 5.4.99.5), encoded by Paeniclostridium_sordellii_R30684__.RAST.CDS.617.
- L-Arogenate + Oxaloacetate ⇌ L-aspartate + Prephenate in the cytoplasm. L-arogenate:2-oxoglutarate aminotransferase (EC 2.6.1.57), encoded by Paeniclostridium_sordellii_R30684__.RAST.CDS.2310.
- ATP + CoA + phenylacetate → AMP + phenylacetyl-CoA(4-) + Diphosphate in the cytoplasm. Phenylacetate Coenzyme A Ligase (EC 6.2.1.30), no gene assigned.
- H2O + O2 + phenylacetyl-CoA(4-) → cis-dihydrodiol derivative of phenylacetyl-CoA in the cytoplasm. predicted multicomponent oxygenase/reductase subunit for phenylacetic acid degradation (EC 1.14.13.149), no gene assigned.
- CoA + cis-dihydrodiol derivative of phenylacetyl-CoA + H2O → Acetyl-CoA + 3-hydroxyadipyl-CoA in the cytoplasm. Beta-ketoadipyl-CoA thiolase (EC 2.3.1.16), no gene assigned.
- 2-Oxoglutarate + L-phenylalanine ⇌ L-glutamate + keto-phenylpyruvate in the cytoplasm. Phenylalanine Transaminase (EC 2.6.1.1, 2.6.1.42, 2.6.1.5, 2.6.1.57, 2.6.1.58, 2.6.1.9), encoded by Paeniclostridium_sordellii_R30684__.RAST.CDS.2310.

Genes: Paeniclostridium_sordellii_R30684__.RAST.CDS.617, Paeniclostridium_sordellii_R30684__.RAST.CDS.2483, Paeniclostridium_sordellii_R30684__.RAST.CDS.1135, Paeniclostridium_sordellii_R30684__.RAST.CDS.2482, Paeniclostridium_sordellii_R30684__.RAST.CDS.2335, Paeniclostridium_sordellii_R30684__.RAST.CDS.2310, Paeniclostridium_sordellii_R30684__.RAST.CDS.2481, Paeniclostridium_sordellii_R30684__.RAST.CDS.2341, Paeniclostridium_sordellii_R30684__.RAST.CDS.2336

Subsystem: Phenylalanine metabolism